Pathway: Quorum sensing - Arthrobacter sp. PAMC25564
KEGG pathway artp02024
Organism: Arthrobacter sp. PAMC25564 (Prokaryotes > Bacteria > Actinomycetota > Arthrobacter)
Genes are placed on KEGG's reference pathway by orthology. The organism may not use every step.
Class: Cellular Processes > Cellular community - prokaryotes

[Interactions and regulation (reference wiring, genes placed by orthology)]
  Succinate semialdehyde inhibits E5206_10275 [blcR].

[Genes]
  E5206_15020: anthranilate synthase component I [K01657; EC 4.1.3.27]
  E5206_08440: glycosyltransferase [K12990; EC 2.4.1.-]
  E5206_08460: glycosyltransferase [K12990; EC 2.4.1.-]
  E5206_05765: 3-deoxy-7-phosphoheptulonate synthase [K01626; EC 2.5.1.54]
  E5206_15665: 3-deoxy-7-phosphoheptulonate synthase class II [K01626; EC 2.5.1.54]
  E5206_01230: response regulator [K07667]
  E5206_13695: response regulator [K07667]
  E5206_13560: glutamate decarboxylase [K01580; EC 4.1.1.15]
  E5206_04585: ABC transporter substrate-binding protein [K01999]
  E5206_17525: amino acid ABC transporter substrate-binding protein [K01999]
  E5206_04580: branched-chain amino acid ABC transporter permease [K01997]
  E5206_14550: branched-chain amino acid ABC transporter permease [K01997]
  E5206_17505: branched-chain amino acid ABC transporter permease [K01997]
  E5206_04575: branched-chain amino acid ABC transporter ATP-binding protein/permease [K01995]
  E5206_14555: ATP-binding cassette domain-containing protein [K01995]
  E5206_17510: branched-chain amino acid ABC transporter permease [K01998]
  E5206_17515: ABC transporter ATP-binding protein [K01995]
  E5206_04570: ABC transporter ATP-binding protein [K01996]
  E5206_14560: ATP-binding cassette domain-containing protein [K01996]
  E5206_17520: ABC transporter ATP-binding protein [K01996]
  E5206_10275: IclR family transcriptional regulator [K20539]
  E5206_05195: long-chain fatty acid--CoA ligase [K01897; EC 6.2.1.3]
  E5206_13350: long-chain fatty acid--CoA ligase [K01897; EC 6.2.1.3]
  E5206_13790: long-chain fatty acid--CoA ligase [K01897; EC 6.2.1.3]
  E5206_14395: long-chain fatty acid--CoA ligase [K01897; EC 6.2.1.3]
  E5206_14515: long-chain fatty acid--CoA ligase [K01897; EC 6.2.1.3]
  E5206_15690: long-chain fatty acid--CoA ligase [K01897; EC 6.2.1.3]
  E5206_05585: Crp/Fnr family transcriptional regulator [K10914]
  ribA (E5206_15055): GTP cyclohydrolase II [K01497; EC 3.5.4.25]
  ribD (E5206_15070): bifunctional diaminohydroxyphosphoribosylaminopyrimidine deaminase/5-amino-6-(5-phosphoribosylamino)uracil reductase RibD [K11752; EC 3.5.4.26, 1.1.1.193]
  E5206_16755: DMT family transporter [K09936]
  E5206_07750: ABC transporter substrate-binding protein [K15580]
  E5206_07755: ABC transporter permease [K15581]
  E5206_07760: ABC transporter permease [K15582]
  E5206_07765: ABC transporter ATP-binding protein [K10823]
  E5206_01105: ABC transporter substrate-binding protein [K02035]
  E5206_08285: peptide ABC transporter substrate-binding protein [K02035]
  E5206_09195: ABC transporter substrate-binding protein [K02035]
  E5206_13835: ABC transporter substrate-binding protein [K02035]
  E5206_01100: ABC transporter permease [K02033]
  E5206_02810: ABC transporter permease [K02033]
  E5206_08290: ABC transporter permease [K02033]
  E5206_13840: ABC transporter permease [K02033]
  E5206_02815: dipeptide/oligopeptide/nickel ABC transporter permease/ATP-binding protein [K02031]
  E5206_08295: ABC transporter permease [K02034]
  E5206_13845: ABC transporter permease [K02034]
  E5206_07745: ABC transporter ATP-binding protein [K02031]
  E5206_08300: ABC transporter ATP-binding protein [K02031]
  E5206_13850: ABC transporter ATP-binding protein [K02031]
  E5206_02820: ABC transporter ATP-binding protein [K02032]
  yidC (E5206_03105): membrane protein insertase YidC [K03217]
  secE (E5206_06960): preprotein translocase subunit SecE [K03073]
  secG (E5206_13090): preprotein translocase subunit SecG [K03075]
  secY (E5206_07145): preprotein translocase subunit SecY [K03076]
  yajC (E5206_11715): preprotein translocase subunit YajC [K03210]
  secA (E5206_08350): preprotein translocase subunit SecA [K03070; EC 7.4.2.8]
  ftsY (E5206_10085): signal recognition particle-docking protein FtsY [K03110]
  E5206_10110: signal recognition particle protein [K03106; EC 3.6.5.4]
  E5206_10940: phospholipase [K01114; EC 3.1.4.3]
